A KEGG organism pathway
Organism: Salarchaeum sp. JOR-1 (Prokaryotes > Archaea > Methanobacteriota > Salarchaeum)
Genes are placed on KEGG's reference pathway by orthology. The organism may not use every step.

Genes:
- FQU85_08995: colanic acid biosynthesis glycosyltransferase WcaL [K16703; EC 2.4.-.-]

This pathway is Exopolysaccharide biosynthesis - Salarchaeum sp. JOR-1.
KEGG pathway salr00543
Class: Metabolism > Glycan biosynthesis and metabolism

Extracellular polysaccharides or exopolysaccharides (EPS) are diverse macromolecules synthesized by microorganisms and secreted into the surrounding environment. Major parts of biofilms for bacterial communities are formed by exopolysaccharides, such as colonic acid, alginate, Psl polysaccharide, poly-N-acetyl-glucosamine and vibrio polysaccharide. Other examples of EPSs include amylovoran and stewartan in plant-pathogenic bacteria, as well as industrially used xanthan.
